Glucagon signaling pathway - Felis catus (domestic cat)
KEGG pathway fca04922
Organism: Felis catus (domestic cat) (Eukaryotes > Animals > Mammals > Carnivora)
The steps and any description are KEGG's general ones. This genome's genes are matched to them by orthology.
Class: Organismal Systems > Endocrine system

Glucagon is conventionally regarded as a counterregulatory hormone for insulin and plays a critical anti-hypoglycemic role by maintaining glucose homeostasis in both animals and humans. To increase blood glucose, glucagon promotes hepatic glucose output by increasing glycogenolysis and gluconeogenesis and by decreasing glycogenesis and glycolysis in a concerted fashion via multiple mechanisms. Glucagon also stimulates hepatic mitochondrial beta-oxidation to supply energy for glucose production. Glucagon performs its main effect via activation of adenylate cyclase. The adenylate-cyclase-derived cAMP activates protein kinase A (PKA), which then phosphorylates downstream targets, such as cAMP response element binding protein (CREB) and the bifunctional enzyme 6-phosphofructo-2-kinase/ fructose-2,6-bisphosphatase (one of the isoforms being PFK/FBPase 1, encoded by PFKFB1).

[Interactions and regulation (reference wiring, genes placed by orthology)]
AKT1/AKT3/AKT2 activates PDE3B.
PDE3B inhibits 3',5'-Cyclic AMP.
3',5'-Cyclic AMP activates PRKACA/PRKACB.
PRKACA/PRKACB activates ATF2 group (ATF2, ATF4, CREB3L3, CREB3L2, CREB3L4, CREB3, CREB3L1, CREB5), ITPR1/ITPR2/ITPR3, PFKFB1 and the complex of PHKB group (PHKB, PHKA1, PHKA2, PHKG1, PHKG2) + CALM2 group (CALM2, CALM3, CALM1, CALML6, CALML4, 101099307 [CALM], 102902667 [CALM], 101097703 [CALM]) by phosphorylation.
PRKACA/PRKACB inhibits SIK2, GYS1/GYS2 and PKM by phosphorylation.
PRKACA/PRKACB indirectly activates PPP4R3B group (PPP4R3B, PPP4R3A, PPP4C, 101081867 [SMEK]) and PRKAA2 group (PRKAA2, PRKAA1, PRKAB1, PRKAB2, PRKAG1, PRKAG3, PRKAG2).
ATF2 group changes state to ATF2 group.
PPP4R3B group inhibits CRTC2 by dephosphorylation.
CRTC2 changes state to CRTC2.
SIK2 inhibits CRTC2 by phosphorylation.
PRKAA2 group inhibits ACACA/ACACB by phosphorylation.
The complex of PHKB group + CALM2 group activates PYGM/PYGB/PYGL by phosphorylation.
The complex of ATF2 group + CRTC2 + EP300/CREBBP induces expression of PPARGC1A, SIK1, G6PC1/G6PC2/G6PC3, PCK1/PCK2 and CPT1A/CPT1B/CPT1C.
PPARGC1A changes state to PPARGC1A.
SIK1 inhibits CRTC2 by phosphorylation.
GCG activates GCGR.
GCGR activates 101098453 [GNAS]/102900772 [GNAS] and GNAQ.
GNAQ activates PLCB2 group (PLCB2, PLCB3, PLCB1, PLCB4).
PLCB2 group activates D-myo-Inositol 1,4,5-trisphosphate.
D-myo-Inositol 1,4,5-trisphosphate activates ITPR1/ITPR2/ITPR3.
101098453 [GNAS]/102900772 [GNAS] activates ADCY2.
ADCY2 activates 3',5'-Cyclic AMP.
Calcium cation activates CAMK2D group (CAMK2D, CAMK2G, CAMK2A, CAMK2B) and PPP3CA group (PPP3CA, PPP3CB, PPP3CC, PPP3R2, PPP3R1).
PPP3CA group activates CRTC2 by dephosphorylation.
CAMK2D group indirectly activates FOXO1 by phosphorylation.
FOXO1 changes state to FOXO1.
The complex of PPARGC1A + PPARA induces expression of G6PC1/G6PC2/G6PC3, PCK1/PCK2 and CPT1A/CPT1B/CPT1C.
The complex of PPARGC1A + FOXO1 induces expression of G6PC1/G6PC2/G6PC3, PCK1/PCK2 and CPT1A/CPT1B/CPT1C.
Malonyl-CoA inhibits CPT1A/CPT1B/CPT1C.
PRMT1/101098680 [PRMT1] activates FOXO1.
beta-D-Fructose 2,6-bisphosphate activates PFKM/PFKL/PFKP.
beta-D-Fructose 2,6-bisphosphate inhibits FBP2/FBP1.

[Genes]
AKT1 (101087931): RAC-alpha serine/threonine-protein kinase [K04456; EC 2.7.11.1]
AKT3 (101092818): RAC-gamma serine/threonine-protein kinase isoform X2 [K04456; EC 2.7.11.1]
AKT2 (100499544): RAC-beta serine/threonine-protein kinase isoform X1 [K04456; EC 2.7.11.1]
PDE3B (101094877): cGMP-inhibited 3',5'-cyclic phosphodiesterase B isoform X1 [K13296; EC 3.1.4.17]
GCG (101097825): glucagon isoform X1 [K05259]
GCGR (101099672): glucagon receptor [K04583]
101098453: LOW QUALITY PROTEIN: guanine nucleotide-binding protein G(s) subunit alpha isoforms XLas [K04632]
102900772: neuroendocrine secretory protein 55 [K04632]
ADCY2 (101094327): adenylate cyclase type 2 isoform X1 [K08042; EC 4.6.1.1]
PRKACA (101090494): cAMP-dependent protein kinase catalytic subunit alpha isoform X3 [K04345; EC 2.7.11.11]
PRKACB (101095353): cAMP-dependent protein kinase catalytic subunit beta isoform X1 [K04345; EC 2.7.11.11]
ATF2 (101090884): LOW QUALITY PROTEIN: cyclic AMP-dependent transcription factor ATF-2 [K04450]
ATF4 (101084297): cyclic AMP-dependent transcription factor ATF-4 [K04374]
CREB3L3 (101089838): cyclic AMP-responsive element-binding protein 3-like protein 3 isoform X1 [K09048]
CREB3L2 (101100293): cyclic AMP-responsive element-binding protein 3-like protein 2 isoform X1 [K09048]
CREB3L4 (101100442): cyclic AMP-responsive element-binding protein 3-like protein 4 isoform X2 [K09048]
CREB3 (101093555): cyclic AMP-responsive element-binding protein 3 [K09048]
CREB3L1 (101087097): cyclic AMP-responsive element-binding protein 3-like protein 1 [K09048]
CREB5 (101084784): cyclic AMP-responsive element-binding protein 5 isoform X7 [K09047]
PPP4R3B (101093928): serine/threonine-protein phosphatase 4 regulatory subunit 3B isoform X1 [K17491]
PPP4R3A (101095833): serine/threonine-protein phosphatase 4 regulatory subunit 3A isoform X1 [K17491]
101081867: serine/threonine-protein phosphatase 4 regulatory subunit 3B-like [K17491]
PPP4C (101101530): serine/threonine-protein phosphatase 4 catalytic subunit [K15423; EC 3.1.3.16]
CRTC2 (101101104): CREB-regulated transcription coactivator 2 [K16333]
SIK2 (101091894): serine/threonine-protein kinase SIK2 isoform X1 [K16311; EC 2.7.11.1]
EP300 (101088344): histone acetyltransferase p300 [K04498; EC 2.3.1.48]
CREBBP (101094471): CREB-binding protein isoform X1 [K04498; EC 2.3.1.48]
PPARGC1A (101081802): peroxisome proliferator-activated receptor gamma coactivator 1-alpha isoform X3 [K07202]
SIK1 (101092782): serine/threonine-protein kinase SIK1 [K19008; EC 2.7.11.1]
GNAQ (101094708): guanine nucleotide-binding protein G(q) subunit alpha isoform X2 [K04634]
PLCB2 (101090942): 1-phosphatidylinositol 4,5-bisphosphate phosphodiesterase beta-2 isoform X1 [K05858; EC 3.1.4.11]
PLCB3 (101092961): 1-phosphatidylinositol 4,5-bisphosphate phosphodiesterase beta-3 isoform X1 [K05858; EC 3.1.4.11]
PLCB1 (101092262): 1-phosphatidylinositol 4,5-bisphosphate phosphodiesterase beta-1 isoform X1 [K05858; EC 3.1.4.11]
PLCB4 (101090005): 1-phosphatidylinositol 4,5-bisphosphate phosphodiesterase beta-4 isoform X1 [K05858; EC 3.1.4.11]
ITPR1 (101100546): inositol 1,4,5-trisphosphate receptor type 1 isoform X3 [K04958]
ITPR2 (101101230): inositol 1,4,5-trisphosphate receptor type 2 isoform X1 [K04959]
ITPR3 (101087993): LOW QUALITY PROTEIN: inositol 1,4,5-trisphosphate receptor type 3 [K04960]
PPP3CA (101097144): serine/threonine-protein phosphatase 2B catalytic subunit alpha isoform isoform X1 [K04348; EC 3.1.3.16]
PPP3CB (101086926): serine/threonine-protein phosphatase 2B catalytic subunit beta isoform isoform X1 [K04348; EC 3.1.3.16]
PPP3CC (101093097): serine/threonine-protein phosphatase 2B catalytic subunit gamma isoform isoform X2 [K04348; EC 3.1.3.16]
PPP3R2 (101097765): calcineurin subunit B type 2 [K06268]
PPP3R1 (101090344): calcineurin subunit B type 1 isoform X2 [K06268]
CAMK2D (101098221): calcium/calmodulin-dependent protein kinase type II subunit delta isoform X5 [K04515; EC 2.7.11.17]
CAMK2G (101098090): calcium/calmodulin-dependent protein kinase type II subunit gamma isoform X16 [K04515; EC 2.7.11.17]
CAMK2A (101084342): calcium/calmodulin-dependent protein kinase type II subunit alpha isoform X1 [K04515; EC 2.7.11.17]
CAMK2B (101098615): calcium/calmodulin-dependent protein kinase type II subunit beta isoform X1 [K04515; EC 2.7.11.17]
FOXO1 (101096628): forkhead box protein O1 [K07201]
SIRT1 (101087610): NAD-dependent protein deacetylase sirtuin-1 [K11411; EC 2.3.1.286]
PPARA (101095837): peroxisome proliferator-activated receptor alpha [K07294]
PRMT1 (101095389): protein arginine N-methyltransferase 1 isoform X3 [K11434; EC 2.1.1.319]
101098680: LOW QUALITY PROTEIN: protein arginine N-methyltransferase 1-like [K11434; EC 2.1.1.319]
G6PC1 (723970): glucose-6-phosphatase [K01084; EC 3.1.3.9]
G6PC2 (101085486): glucose-6-phosphatase 2 [K01084; EC 3.1.3.9]
G6PC3 (101097770): glucose-6-phosphatase 3 isoform X1 [K01084; EC 3.1.3.9]
PCK1 (101089256): LOW QUALITY PROTEIN: phosphoenolpyruvate carboxykinase, cytosolic [GTP] [K01596; EC 4.1.1.32]
PCK2 (101098874): phosphoenolpyruvate carboxykinase [GTP], mitochondrial isoform X1 [K01596; EC 4.1.1.32]
CPT1A (101096105): LOW QUALITY PROTEIN: carnitine O-palmitoyltransferase 1, liver isoform [K08765; EC 2.3.1.21]
CPT1B (101083187): carnitine O-palmitoyltransferase 1, muscle isoform [K19523; EC 2.3.1.21]
CPT1C (101095144): carnitine O-palmitoyltransferase 1, brain isoform isoform X1 [K19524; EC 2.3.1.21]
GYS1 (101100682): glycogen [starch] synthase, muscle [K00693; EC 2.4.1.11]
GYS2 (101092123): glycogen [starch] synthase, liver isoform X1 [K00693; EC 2.4.1.11]
PHKB (101088635): phosphorylase b kinase regulatory subunit beta isoform X2 [K07190]
PHKA1 (101096789): LOW QUALITY PROTEIN: phosphorylase b kinase regulatory subunit alpha, skeletal muscle isoform [K07190]
PHKA2 (101100185): phosphorylase b kinase regulatory subunit alpha, liver isoform isoform X1 [K07190]
PHKG1 (101081184): phosphorylase b kinase gamma catalytic chain, skeletal muscle/heart isoform [K00871; EC 2.7.11.19]
PHKG2 (101092572): phosphorylase b kinase gamma catalytic chain, liver/testis isoform [K00871; EC 2.7.11.19]
CALM2 (101081534): calmodulin-2 [K02183]
101099307: calmodulin-like protein 3 [K02183]
102902667: calmodulin-like [K02183]
CALM3 (101091063): calmodulin-3 isoform X1 [K02183]
101097703: calmodulin-alpha-like [K02183]
CALM1 (101094679): calmodulin-1 [K02183]
CALML6 (101086824): calmodulin-like protein 6 isoform X1 [K02183]
CALML4 (101100214): calmodulin-like protein 4 isoform X1 [K02183]
PYGM (101100836): glycogen phosphorylase, muscle form [K00688; EC 2.4.1.1]
PYGB (101091099): glycogen phosphorylase, brain form [K00688; EC 2.4.1.1]
PYGL (101089364): glycogen phosphorylase, liver form [K00688; EC 2.4.1.1]
PFKFB1 (101094910): 6-phosphofructo-2-kinase/fructose-2, 6-bisphosphatase 1 isoform X3 [K19028; EC 2.7.1.105, 3.1.3.46]
PRKAA2 (101096000): 5'-AMP-activated protein kinase catalytic subunit alpha-2 isoform X1 [K07198; EC 2.7.11.31]
PRKAA1 (101095885): 5'-AMP-activated protein kinase catalytic subunit alpha-1 isoform X3 [K07198; EC 2.7.11.31]
PRKAB1 (101094051): 5'-AMP-activated protein kinase subunit beta-1 [K07199]
PRKAB2 (101092284): 5'-AMP-activated protein kinase subunit beta-2 isoform X2 [K07199]
PRKAG1 (101094684): 5'-AMP-activated protein kinase subunit gamma-1 isoform X2 [K07200]
PRKAG3 (101092204): 5'-AMP-activated protein kinase subunit gamma-3 isoform X1 [K07200]
PRKAG2 (101100119): 5'-AMP-activated protein kinase subunit gamma-2 isoform X1 [K07200]
ACACA (101083046): acetyl-CoA carboxylase 1 isoform X6 [K11262; EC 6.4.1.2, 6.3.4.14, 2.1.3.15]
ACACB (101086680): acetyl-CoA carboxylase 2 isoform X1 [K01946; EC 6.4.1.2, 6.3.4.14, 2.1.3.15]
SLC2A1 (100127104): solute carrier family 2, facilitated glucose transporter member 1 [K07299]
SLC2A2 (100142681): solute carrier family 2, facilitated glucose transporter member 2 isoform X2 [K07593]
GCK (100037406): glucokinase [K12407; EC 2.7.1.2]
FBP2 (101084578): fructose-1,6-bisphosphatase isozyme 2 [K03841; EC 3.1.3.11]
FBP1 (101084832): fructose-1,6-bisphosphatase 1 [K03841; EC 3.1.3.11]
PFKM (101088852): ATP-dependent 6-phosphofructokinase, muscle type isoform X2 [K00850; EC 2.7.1.11]
PFKL (101090792): ATP-dependent 6-phosphofructokinase, liver type isoform X2 [K00850; EC 2.7.1.11]
PFKP (101097072): LOW QUALITY PROTEIN: ATP-dependent 6-phosphofructokinase [K00850; EC 2.7.1.11]
PGAM2 (101094834): phosphoglycerate mutase 2 [K01834; EC 5.4.2.11]
PGAM1 (101099081): phosphoglycerate mutase 1 [K01834; EC 5.4.2.11]
PKM (123378905): pyruvate kinase PKM isoform X1 [K00873; EC 2.7.1.40]
PDHA1 (101080765): pyruvate dehydrogenase E1 component subunit alpha, somatic form, mitochondrial [K00161; EC 1.2.4.1]
PDHA2 (101081627): pyruvate dehydrogenase E1 component subunit alpha, testis-specific form, mitochondrial [K00161; EC 1.2.4.1]
PDHB (101100374): pyruvate dehydrogenase E1 component subunit beta, mitochondrial [K00162; EC 1.2.4.1]
LDHB (101092373): L-lactate dehydrogenase B chain [K00016; EC 1.1.1.27]
LDHA (101100248): L-lactate dehydrogenase A chain isoform X2 [K00016; EC 1.1.1.27]
LDHAL6B (101086566): L-lactate dehydrogenase A-like 6B [K00016; EC 1.1.1.27]
LDHC (101100667): L-lactate dehydrogenase C chain [K00016; EC 1.1.1.27]
LDHAL6A (109492041): LOW QUALITY PROTEIN: L-lactate dehydrogenase A-like 6A [K00016; EC 1.1.1.27]
101098604: L-lactate dehydrogenase [K00016; EC 1.1.1.27]

[Compounds on the reference map, across all species]
Pyruvate; Acetyl-CoA; 2-Oxoglutarate; D-Glucose; Oxaloacetate; Acyl-CoA; Succinate; Phosphoenolpyruvate; Calcium cation; Malonyl-CoA; D-Fructose 6-phosphate; D-Glucose 1-phosphate; Fumarate; (S)-Malate; Citrate; Glycogen; (S)-Lactate; 3-Phospho-D-glycerate; Isocitrate; D-Fructose 1,6-bisphosphate; 3',5'-Cyclic AMP; 2-Phospho-D-glycerate; beta-D-Fructose 2,6-bisphosphate; alpha-D-Glucose 6-phosphate; beta-D-Glucose 6-phosphate; D-myo-Inositol 1,4,5-trisphosphate

[Related pathways]
Glycolysis / Gluconeogenesis; Citrate cycle (TCA cycle); Fatty acid biosynthesis; Oxidative phosphorylation; Calcium signaling pathway; cAMP signaling pathway; FoxO signaling pathway; Insulin signaling pathway

[References]
Jiang G and Zhang BB. Glucagon and regulation of glucose metabolism. Am J Physiol Endocrinol Metab 284:E671-8 (2003) doi:10.1152/ajpendo.00492.2002
Rui L. Energy metabolism in the liver. Compr Physiol 4:177-97 (2014) doi:10.1002/cphy.c130024
Jitrapakdee S. Transcription factors and coactivators controlling nutrient and hormonal regulation of hepatic gluconeogenesis. Int J Biochem Cell Biol 44:33-45 (2012) doi:10.1016/j.biocel.2011.10.001
Desvergne B et al. Transcriptional regulation of metabolism. Physiol Rev 86:465-514 (2006) doi:10.1152/physrev.00025.2005
Hardie DG. Organismal carbohydrate and lipid homeostasis. Cold Spring Harb Perspect Biol 4:a006031 (2012) doi:10.1101/cshperspect.a006031
Hasenour CM et al. Emerging role of AMP-activated protein kinase in endocrine control of metabolism in the liver. Mol Cell Endocrinol 366:152-62 (2013) doi:10.1016/j.mce.2012.06.018
Quesada I et al. Physiology of the pancreatic alpha-cell and glucagon secretion: role in glucose homeostasis and diabetes. J Endocrinol 199:5-19 (2008) doi:10.1677/JOE-08-0290
Oh KJ et al. CREB and FoxO1: two transcription factors for the regulation of hepatic gluconeogenesis. BMB Rep 46:567-74 (2013) doi:10.5483/BMBRep.2013.46.12.248
Cheng A and Saltiel AR. More TORC for the gluconeogenic engine. Bioessays 28:231-4 (2006) doi:10.1002/bies.20375
Altarejos JY and Montminy M. CREB and the CRTC co-activators: sensors for hormonal and metabolic signals. Nat Rev Mol Cell Biol 12:141-51 (2011) doi:10.1038/nrm3072
Pernicova I and Korbonits M. Metformin--mode of action and clinical implications for diabetes and cancer. Nat Rev Endocrinol 10:143-56 (2014) doi:10.1038/nrendo.2013.256
Hirota K and Fukamizu A. Transcriptional regulation of energy metabolism in the liver. J Recept Signal Transduct Res 30:403-9 (2010) doi:10.3109/10799893.2010.509730
Chalkiadaki A and Guarente L. Metabolic signals regulate SIRT1 expression. EMBO Rep 12:985-6 (2011) doi:10.1038/embor.2011.179
Chalkiadaki A and Guarente L. Sirtuins mediate mammalian metabolic responses to nutrient availability. Nat Rev Endocrinol 8:287-96 (2012) doi:10.1038/nrendo.2011.225
Tang BL and Chua CE. Is systemic activation of Sirt1 beneficial for ageing-associated metabolic disorders? Biochem Biophys Res Commun 391:6-10 (2010) doi:10.1016/j.bbrc.2009.11.016
Ozcan L et al. Calcium signaling through CaMKII regulates hepatic glucose production in fasting and obesity. Cell Metab 15:739-51 (2012) doi:10.1016/j.cmet.2012.03.002
Wang Y et al. Inositol-1,4,5-trisphosphate receptor regulates hepatic gluconeogenesis in fasting and diabetes. Nature 485:128-32 (2012) doi:10.1038/nature10988
